PHAs Metabolism in Kushneria avicenniae DSM 23439
Subsystem of EMBL GEMs Kushneria avicenniae DSM 23439, a genome-scale metabolic model of Kushneria avicenniae DSM 23439. It holds 10 reactions and 1 gene.
The model file names no subsystems; reactions are grouped by the subsystem or pathway that their identifiers have in BiGG, VMH, KEGG or MetaCyc, so a group may be only a fragment of its pathway.

1. 3 Hydroxyacyl ACPCoA Transacylase (3HAACOAT100)
   (R)-3-Hydroxydecanoyl-[acyl-carrier protein] + CoA <-> Acyl carrier protein + (R)-Hydroxydecanoyl-CoA  (cytosol)

2. 3 Hydroxyacyl ACPCoA Transacylase (3HAACOAT120)
   (R)-3-Hydroxydodecanoyl-[acyl-carrier protein] + CoA <-> Acyl carrier protein + (R)-3-Hydroxydodecanoyl-CoA  (cytosol)

3. 3 Hydroxyacyl ACPCoA Transacylase (3HAACOAT140)
   (R)-3-Hydroxytetradecanoyl-[acyl-carrier protein] + CoA <-> Acyl carrier protein + (R)-3-hydroxytetradecanoyl-coa  (cytosol)

4. 3 Hydroxyacyl ACPCoA Transacylase (3HAACOAT60)
   (R)-3-Hydroxyhexanoyl-[acyl-carrier protein] + CoA <-> Acyl carrier protein + (R)-Hydroxyhexanoyl-CoA  (cytosol)

5. 3 Hydroxyacyl ACPCoA Transacylase (3HAACOAT80)
   (R)-3-Hydroxyoctanoyl-[acyl-carrier protein] + CoA <-> Acyl carrier protein + (R)-Hydroxyoctanoyl-CoA  (cytosol)

6. 3R  3 Hydroxyacyl CoANADP oxidoreductase (RHACOAR80), EC 1.1.1.36
   3-Oxooctanoyl-CoA + H+ + NADPH <-> NADP+ + (R)-Hydroxyoctanoyl-CoA  (cytosol)
   Genes: WP_090130115.1

7. 3R  3 Hydroxyacyl CoANADP oxidoreductase (RHACOAR60), EC 1.1.1.36
   3-Oxohexanoyl-CoA + H+ + NADPH <-> NADP+ + (R)-Hydroxyhexanoyl-CoA  (cytosol)
   Genes: WP_090130115.1

8. 3R  3 Hydroxyacyl CoANADP oxidoreductase (RHACOAR140), EC 1.1.1.36
   3-Oxotetradecanoyl-CoA + H+ + NADPH <-> NADP+ + (R)-3-hydroxytetradecanoyl-coa  (cytosol)
   Genes: WP_090130115.1

9. R  Hydroxyacyl CoANADP oxidoreductase (RHACOAR120)
   3-Oxododecanoyl-CoA + H+ + NADPH <-> NADP+ + (R)-3-Hydroxydodecanoyl-CoA  (cytosol)
   Genes: WP_090130115.1

10. 3R  3 Hydroxyacyl CoANADP oxidoreductase (RHACOAR100), EC 1.1.1.36
   3-Oxodecanoyl-CoA + H+ + NADPH <-> NADP+ + (R)-Hydroxydecanoyl-CoA  (cytosol)
   Genes: WP_090130115.1